UMP biosynthesis via salvage pathway in Desulfofarcimen acetoxidans DSM 771

Class: Pyrimidine metabolism. Proteins placed by automatic annotation (unreviewed entries).

Other members. Genes: Dtox_3527 (C8VVV7)
